Sobic.001G158900 targets
Sorghum bicolor, PlantRegMap

Method: promoter motif matches that lie in conserved elements or pass the FunTFBS conservation filter

Targets with a functional binding site (FunTFBS) (29):
Sobic.001G412350, Sobic.009G130700, Sobic.010G241800, Sobic.006G155300, Sobic.010G267400, Sobic.010G167200, Sobic.010G273800, Sobic.003G025700, Sobic.010G150100, Sobic.007G059900, Sobic.001G412300, Sobic.004G338200, Sobic.009G180200, Sobic.003G276300, Sobic.006G032200, Sobic.001G412400, Sobic.006G138400, Sobic.002G379866, Sobic.006G245600, Sobic.007G153600, Sobic.001G134200, Sobic.001G377000, Sobic.003G003700, Sobic.007G169700, Sobic.010G170000,
Sobic.008G078400, Sobic.007G157600, Sobic.003G276400, Sobic.006G119200

Targets with a motif in a conserved element (150):
Sobic.001G011800, Sobic.001G017900, Sobic.001G019200, Sobic.001G034100, Sobic.001G098000, Sobic.001G118600, Sobic.001G120400, Sobic.001G143900, Sobic.001G151000, Sobic.001G226600, Sobic.001G268700, Sobic.001G286000, Sobic.001G299600, Sobic.001G351600, Sobic.001G355400, Sobic.001G370500, Sobic.001G375800, Sobic.001G379100, Sobic.001G401700, Sobic.001G413500, Sobic.001G445100, Sobic.001G474100, Sobic.001G481400, Sobic.001G489900, Sobic.001G499900,
Sobic.001G507800, Sobic.001G524900, Sobic.002G117500, Sobic.002G132400, Sobic.002G170100, Sobic.002G219400, Sobic.002G235200, Sobic.002G236200, Sobic.002G252900, Sobic.002G257600, Sobic.002G268700, Sobic.002G275100, Sobic.002G291700, Sobic.002G302300, Sobic.002G311000, Sobic.002G338100, Sobic.002G342600, Sobic.002G356300, Sobic.002G383700, Sobic.002G431100, Sobic.003G004500, Sobic.003G026300, Sobic.003G026900, Sobic.003G031900, Sobic.003G061300,
Sobic.003G064800, Sobic.003G101400, Sobic.003G107700, Sobic.003G126800, Sobic.003G137700, Sobic.003G145100, Sobic.003G157300, Sobic.003G189700, Sobic.003G191600, Sobic.003G234300, Sobic.003G253500, Sobic.003G258100, Sobic.003G277600, Sobic.003G297100, Sobic.003G298900, Sobic.003G303700, Sobic.003G351701, Sobic.003G353600, Sobic.003G370200, Sobic.003G383300, Sobic.003G398400, Sobic.003G430900, Sobic.004G018500, Sobic.004G030400, Sobic.004G053700,
Sobic.004G063200, Sobic.004G064300, Sobic.004G092700, Sobic.004G114800, Sobic.004G250600, Sobic.004G252900, Sobic.004G263500, Sobic.004G268200, Sobic.004G270600, Sobic.004G335200, Sobic.005G014600, Sobic.005G161500, Sobic.006G002300, Sobic.006G018400, Sobic.006G029700, Sobic.006G097800, Sobic.006G106400, Sobic.006G108400, Sobic.006G108600, Sobic.006G160000, Sobic.006G164000, Sobic.006G169600, Sobic.006G172300, Sobic.006G182300, Sobic.006G200901,
Sobic.006G208900, Sobic.006G214400, Sobic.006G230700, Sobic.006G237100, Sobic.006G241200, Sobic.006G261300, Sobic.006G278100, Sobic.007G021700, Sobic.007G028900, Sobic.007G033800, Sobic.007G065400, Sobic.007G078200, Sobic.007G125500, Sobic.007G161500, Sobic.007G171500, Sobic.007G171600, Sobic.008G040600, Sobic.008G119501, Sobic.008G140400, Sobic.008G146100, Sobic.008G176500, Sobic.008G179200, Sobic.009G026800, Sobic.009G026900, Sobic.009G063301,
Sobic.009G066800, Sobic.009G073000, Sobic.009G073100, Sobic.009G076700, Sobic.009G159700, Sobic.009G165200, Sobic.009G172000, Sobic.009G217100, Sobic.009G229600, Sobic.009G229700, Sobic.009G232266, Sobic.009G251200, Sobic.010G062500, Sobic.010G073300, Sobic.010G086500, Sobic.010G086600, Sobic.010G121700, Sobic.010G132300, Sobic.010G175800, Sobic.010G195301, Sobic.010G207500, Sobic.010G247600, Sobic.010G261500, Sobic.010G263900, Sobic.010G264200
